Glycogen biosynthesis in Mesobaculum littorinae

Class: Glycan biosynthesis. Proteins placed by automatic annotation (unreviewed entries).

Member: glucose-1-phosphate adenylyltransferase (EC 2.7.7.27). Genes: glgC (EKE94_02715, A0A438AL89)
  alpha-D-glucose 1-phosphate + ATP + H(+) = ADP-alpha-D-glucose + diphosphate [RHEA:12120]
Member: starch synthase (EC 2.4.1.21). Genes: glgA (EKE94_02720, A0A438ALR3)
  [(1->4)-alpha-D-glucosyl](n) + ADP-alpha-D-glucose = [(1->4)-alpha-D-glucosyl](n+1) + ADP + H(+) [RHEA:18189]
Other members. Genes: glgB (EKE94_02710, A0A438ALT4)
